5-methoxycarbonylmethyl-2-thiouridine-tRNA biosynthesis in Sodiomyces alkalinus F11

Class: tRNA modification. Proteins placed by automatic annotation (unreviewed entries).

Member: molybdopterin synthase sulfurtransferase (EC 2.8.1.11); molybdopterin-synthase adenylyltransferase (EC 2.7.7.80). Genes: uba4 (SODALDRAFT_376824, A0A3N2Q2Y4)
  [molybdopterin-synthase sulfur-carrier protein]-C-terminal Gly-Gly-AMP + S-sulfanyl-L-cysteinyl-[cysteine desulfurase] + AH2 = [molybdopterin-synthase sulfur-carrier protein]-C-terminal-Gly-aminoethanethioate + L-cysteinyl-[cysteine desulfurase] + A + AMP + 2 H(+) [RHEA:48612]
  [molybdopterin-synthase sulfur-carrier protein]-C-terminal Gly-Gly + ATP + H(+) = [molybdopterin-synthase sulfur-carrier protein]-C-terminal Gly-Gly-AMP + diphosphate [RHEA:43616]
Member: tRNA carboxymethyluridine synthase (EC 2.3.1.311). Genes: SODALDRAFT_289831 (A0A3N2QAC9)
  uridine(34) in tRNA + acetyl-CoA + S-adenosyl-L-methionine + H2O = 5-(carboxymethyl)uridine(34) in tRNA + 5'-deoxyadenosine + L-methionine + CoA + 2 H(+) [RHEA:61020]
Other members. Genes: SODALDRAFT_329449 (A0A3N2PKA7), SODALDRAFT_202300 (A0A3N2PT06), SODALDRAFT_332541 (A0A3N2PX58), SODALDRAFT_310479 (A0A3N2PXG0), URM1 (SODALDRAFT_378287, A0A3N2PXM8), NCS2 (SODALDRAFT_326938, A0A3N2Q7M5), NCS6 (SODALDRAFT_327531, A0A3N2Q982), SODALDRAFT_45849 (A0A3N2QAG8)
